Organism: Actinopolyspora mortivallis. Proteins placed by automatic annotation (unreviewed entries).

Sub-pathway: S-adenosyl-L-methionine from L-methionine
Step 1 of 1: methionine adenosyltransferase (EC 2.5.1.6). Genes: metK (CEP50_13350, A0A2T0GUP3), metK (CEP50_01310, A0A2T0H1D8)
  L-methionine + ATP + H2O = S-adenosyl-L-methionine + phosphate + diphosphate [RHEA:21080]

Pathway: S-adenosyl-L-methionine biosynthesis (amino-acid biosynthesis) in Actinopolyspora mortivallis.
